Pathway: Fatty acid degradation - Pleurocapsa sp. PCC 7327
KEGG pathway plp00071
Organism: Pleurocapsa sp. PCC 7327 (Prokaryotes > Bacteria > Cyanobacteriota > Pleurocapsa)
The steps and any description are KEGG's general ones. This genome's genes are matched to them by orthology.
Class: Metabolism > Lipid metabolism

beta-Oxidation (module M00087, partly present)
1) Palmitoyl-CoA => trans-Hexadec-2-enoyl-CoA. Palmitoyl-CoA + FAD <=> trans-Hexadec-2-enoyl-CoA + FADH2 (R01279, EC 1.3.99.-). Catalysed by acyl-CoA dehydrogenase: Ple7327_3125.
2) trans-Hexadec-2-enoyl-CoA <=> (S)-3-Hydroxyhexadecanoyl-CoA. Reaction R04738. No gene is listed for this step.
3) (S)-3-Hydroxyhexadecanoyl-CoA <=> 3-Oxopalmitoyl-CoA. (S)-3-Hydroxyhexadecanoyl-CoA + NAD+ <=> 3-Oxopalmitoyl-CoA + NADH + H+ (R04737, EC 1.1.1.35). Catalysed by 3-hydroxyacyl-CoA dehydrogenase: Ple7327_3128.
4) 3-Oxopalmitoyl-CoA <=> Tetradecanoyl-CoA + Acetyl-CoA. Tetradecanoyl-CoA + Acetyl-CoA <=> CoA + 3-Oxopalmitoyl-CoA (R03991, EC 2.3.1.16). Catalysed by acetyl-CoA acyltransferase: Ple7327_3127.
5) Tetradecanoyl-CoA => trans-Tetradec-2-enoyl-CoA. Tetradecanoyl-CoA + FAD <=> trans-Tetradec-2-enoyl-CoA + FADH2 (R03990, EC 1.3.99.-). Catalysed by acyl-CoA dehydrogenase: Ple7327_3125.
6) trans-Tetradec-2-enoyl-CoA <=> (S)-3-Hydroxytetradecanoyl-CoA. Reaction R04740. No gene is listed for this step.
7) (S)-3-Hydroxytetradecanoyl-CoA <=> 3-Oxotetradecanoyl-CoA. (S)-3-Hydroxytetradecanoyl-CoA + NAD+ <=> 3-Oxotetradecanoyl-CoA + NADH (R04739, EC 1.1.1.35). Catalysed by 3-hydroxyacyl-CoA dehydrogenase: Ple7327_3128.
8) 3-Oxotetradecanoyl-CoA <=> Lauroyl-CoA + Acetyl-CoA. Lauroyl-CoA + Acetyl-CoA <=> CoA + 3-Oxotetradecanoyl-CoA (R03858, EC 2.3.1.16). Catalysed by acetyl-CoA acyltransferase: Ple7327_3127.
9) Lauroyl-CoA => 2-trans-Dodecenoyl-CoA. Lauroyl-CoA + FAD <=> 2-trans-Dodecenoyl-CoA + FADH2 (R03857, EC 1.3.99.-). Catalysed by acyl-CoA dehydrogenase: Ple7327_3125.
10) 2-trans-Dodecenoyl-CoA <=> (S)-3-Hydroxydodecanoyl-CoA. Reaction R04170. No gene is listed for this step.
11) (S)-3-Hydroxydodecanoyl-CoA <=> 3-Oxododecanoyl-CoA. (S)-3-Hydroxydodecanoyl-CoA + NAD+ <=> 3-Oxododecanoyl-CoA + NADH + H+ (R04741, EC 1.1.1.35). Catalysed by 3-hydroxyacyl-CoA dehydrogenase: Ple7327_3128.
12) 3-Oxododecanoyl-CoA <=> Decanoyl-CoA + Acetyl-CoA. Decanoyl-CoA + Acetyl-CoA <=> CoA + 3-Oxododecanoyl-CoA (R04742, EC 2.3.1.16). Catalysed by acetyl-CoA acyltransferase: Ple7327_3127.
13) Decanoyl-CoA => trans-Dec-2-enoyl-CoA. Decanoyl-CoA + FAD <=> trans-Dec-2-enoyl-CoA + FADH2 (R04754, EC 1.3.99.-). Catalysed by acyl-CoA dehydrogenase: Ple7327_3125.
14) trans-Dec-2-enoyl-CoA <=> (S)-Hydroxydecanoyl-CoA. Reaction R04744. No gene is listed for this step.
15) (S)-Hydroxydecanoyl-CoA <=> 3-Oxodecanoyl-CoA. (S)-Hydroxydecanoyl-CoA + NAD+ <=> 3-Oxodecanoyl-CoA + NADH + H+ (R04743, EC 1.1.1.35). Catalysed by 3-hydroxyacyl-CoA dehydrogenase: Ple7327_3128.
16) 3-Oxodecanoyl-CoA <=> Octanoyl-CoA + Acetyl-CoA. Octanoyl-CoA + Acetyl-CoA <=> CoA + 3-Oxodecanoyl-CoA (R03778, EC 2.3.1.16). Catalysed by acetyl-CoA acyltransferase: Ple7327_3127.
17) Octanoyl-CoA => trans-Oct-2-enoyl-CoA. Octanoyl-CoA + FAD <=> trans-Oct-2-enoyl-CoA + FADH2 (R03777, EC 1.3.99.-). Catalysed by acyl-CoA dehydrogenase: Ple7327_3125.
18) trans-Oct-2-enoyl-CoA <=> (S)-3-Hydroxyoctanoyl-CoA. Reaction R04746. No gene is listed for this step.
19) (S)-3-Hydroxyoctanoyl-CoA <=> 3-Oxooctanoyl-CoA. (S)-3-Hydroxyoctanoyl-CoA + NAD+ <=> 3-Oxooctanoyl-CoA + NADH + H+ (R04745, EC 1.1.1.35). Catalysed by 3-hydroxyacyl-CoA dehydrogenase: Ple7327_3128.
20) 3-Oxooctanoyl-CoA <=> Hexanoyl-CoA + Acetyl-CoA. Hexanoyl-CoA + Acetyl-CoA <=> CoA + 3-Oxooctanoyl-CoA (R04747, EC 2.3.1.16). Catalysed by acetyl-CoA acyltransferase: Ple7327_3127.
21) Hexanoyl-CoA => trans-Hex-2-enoyl-CoA. Hexanoyl-CoA + FAD <=> trans-Hex-2-enoyl-CoA + FADH2 (R04751, EC 1.3.99.-). Catalysed by acyl-CoA dehydrogenase: Ple7327_3125.
22) trans-Hex-2-enoyl-CoA <=> (S)-Hydroxyhexanoyl-CoA. Reaction R04749. No gene is listed for this step.
23) (S)-Hydroxyhexanoyl-CoA <=> 3-Oxohexanoyl-CoA. (S)-Hydroxyhexanoyl-CoA + NAD+ <=> 3-Oxohexanoyl-CoA + NADH + H+ (R04748, EC 1.1.1.35). Catalysed by 3-hydroxyacyl-CoA dehydrogenase: Ple7327_3128.
24) 3-Oxohexanoyl-CoA <=> Butanoyl-CoA + Acetyl-CoA. Acetyl-CoA + Butanoyl-CoA <=> CoA + 3-Oxohexanoyl-CoA (R01177, EC 2.3.1.16, 2.3.1.9). Catalysed by acetyl-CoA C-acetyltransferase: Ple7327_4011; acetyl-CoA acyltransferase: Ple7327_3127.
25) Butanoyl-CoA => Crotonoyl-CoA. Butanoyl-CoA + FAD <=> FADH2 + Crotonoyl-CoA (R01175, EC 1.3.99.-). Catalysed by acyl-CoA dehydrogenase: Ple7327_3125.
26) Crotonoyl-CoA <=> (S)-3-Hydroxybutanoyl-CoA. Reaction R03026. No gene is listed for this step.
27) (S)-3-Hydroxybutanoyl-CoA <=> Acetoacetyl-CoA. (S)-3-Hydroxybutanoyl-CoA + NAD+ <=> Acetoacetyl-CoA + NADH + H+ (R01975, EC 1.1.1.35). Catalysed by 3-hydroxyacyl-CoA dehydrogenase: Ple7327_3128.
28) Acetoacetyl-CoA <=> Acetyl-CoA. 2 Acetyl-CoA <=> CoA + Acetoacetyl-CoA (R00238, EC 2.3.1.16, 2.3.1.9). Catalysed by acetyl-CoA C-acetyltransferase: Ple7327_4011; acetyl-CoA acyltransferase: Ple7327_3127.

Further reactions
Hexadecanoic acid <=> Palmitoyl-CoA. ATP + Hexadecanoic acid + CoA <=> AMP + Palmitoyl-CoA + Diphosphate (R01280, EC 6.2.1.3). Catalysed by long-chain-fatty-acid---CoA ligase: Ple7327_1436, Ple7327_3129.
Primary alcohol <=> Aldehyde. Primary alcohol + NAD+ <=> Aldehyde + NADH + H+ (R00623, EC 1.1.1.1). Catalysed by acetaldehyde dehydrogenase / alcohol dehydrogenase: Ple7327_1659; alcohol dehydrogenase, propanol-preferring: Ple7327_4402.

Modules complete in this genome
beta-Oxidation, acyl-CoA synthesis (M00086)
